A KEGG organism pathway
Organism: Emticicia oligotrophica (Prokaryotes > Bacteria > Bacteroidota > Emticicia)
Projected from a reference pathway through KEGG orthologs, so not all of it need apply to this organism.
Only part of this genome's gene assignments is listed here.

## Reaction sequence 1 (genes listed for only part of it)
1) L-Tyrosine <=> 3-(4-Hydroxyphenyl)pyruvate. L-Tyrosine + 2-Oxoglutarate <=> 3-(4-Hydroxyphenyl)pyruvate + L-Glutamate (R00734, EC 2.6.1.1, 2.6.1.9). Catalysed by aspartate aminotransferase: Emtol_2001; histidinol-phosphate aminotransferase: Emtol_2518, Emtol_3030.
2) 3-(4-Hydroxyphenyl)pyruvate => Homogentisate. 3-(4-Hydroxyphenyl)pyruvate + Oxygen <=> Homogentisate + CO2 (R02521, EC 1.13.11.27). Catalysed by 4-hydroxyphenylpyruvate dioxygenase: Emtol_3646.
3) Homogentisate => 4-Maleylacetoacetate. Homogentisate + Oxygen <=> 4-Maleylacetoacetate (R02519, EC 1.13.11.5). Catalysed by homogentisate 1,2-dioxygenase: Emtol_3647.
4) 4-Maleylacetoacetate => 4-Fumarylacetoacetate. Reaction R03181.
5) 4-Fumarylacetoacetate => Acetoacetate + Fumarate. Acetoacetate + Fumarate <=> 4-Fumarylacetoacetate + H2O (R01364, EC 3.7.1.2). Catalysed by fumarylacetoacetase: Emtol_3643.

## Further reactions
- 3,4-Dihydroxy-L-phenylalanine => Dopamine. 3,4-Dihydroxy-L-phenylalanine <=> Dopamine + CO2 (R02080, EC 4.1.1.28). Catalysed by aromatic-L-amino-acid/L-tryptophan decarboxylase: Emtol_1460.
- L-Tyrosine => Tyramine. L-Tyrosine <=> Tyramine + CO2 (R00736, EC 4.1.1.28). Catalysed by aromatic-L-amino-acid/L-tryptophan decarboxylase: Emtol_1460.
- Tyramine => 4-Hydroxyphenylacetaldehyde. Tyramine + H2O + Oxygen <=> 4-Hydroxyphenylacetaldehyde + Ammonia + Hydrogen peroxide (R02382, EC 1.4.3.4). Catalysed by monoamine oxidase: Emtol_1547.
- Succinate semialdehyde => Succinate. Succinate semialdehyde + NAD+ + H2O <=> Succinate + NADH + H+ (R00713, EC 1.2.1.16). Catalysed by succinate-semialdehyde dehydrogenase / glutarate-semialdehyde dehydrogenase: Emtol_3249.
- Succinate semialdehyde => Succinate. Succinate semialdehyde + NADP+ + H2O <=> Succinate + NADPH + H+ (R00714, EC 1.2.1.16, 1.2.1.79). Catalysed by succinate-semialdehyde dehydrogenase / glutarate-semialdehyde dehydrogenase: Emtol_3249.
- Dopamine => 3,4-Dihydroxyphenylacetaldehyde. Dopamine + H2O + Oxygen <=> 3,4-Dihydroxyphenylacetaldehyde + Ammonia + Hydrogen peroxide (R04300, EC 1.4.3.4). Catalysed by monoamine oxidase: Emtol_1547.
- 3-Methoxytyramine => 3-Methoxy-4-hydroxyphenylacetaldehyde. 3-Methoxytyramine + H2O + Oxygen <=> 3-Methoxy-4-hydroxyphenylacetaldehyde + Hydrogen peroxide + Ammonia (R04890, EC 1.4.3.4). Catalysed by monoamine oxidase: Emtol_1547.
- L-Noradrenaline => 3,4-Dihydroxymandelaldehyde. L-Noradrenaline + H2O + Oxygen <=> 3,4-Dihydroxymandelaldehyde + Ammonia + Hydrogen peroxide (R02532, EC 1.4.3.4). Catalysed by monoamine oxidase: Emtol_1547.
- L-Normetanephrine => 3-Methoxy-4-hydroxyphenylglycolaldehyde. L-Normetanephrine + H2O + Oxygen <=> 3-Methoxy-4-hydroxyphenylglycolaldehyde + Ammonia + Hydrogen peroxide (R04893, EC 1.4.3.4). Catalysed by monoamine oxidase: Emtol_1547.
- L-Adrenaline => 3,4-Dihydroxymandelaldehyde. L-Adrenaline + H2O + Oxygen <=> 3,4-Dihydroxymandelaldehyde + Methylamine + Hydrogen peroxide (R02919, EC 1.4.3.4). Catalysed by monoamine oxidase: Emtol_1547.
- L-Metanephrine => 3-Methoxy-4-hydroxyphenylglycolaldehyde. L-Metanephrine + H2O + Oxygen <=> 3-Methoxy-4-hydroxyphenylglycolaldehyde + Hydrogen peroxide + Methylamine (R04894, EC 1.4.3.4). Catalysed by monoamine oxidase: Emtol_1547.

The pathway described above: Tyrosine metabolism - Emticicia oligotrophica
KEGG pathway eol00350
Class: Metabolism > Amino acid metabolism
